Gluconeogenesis in Clostridium thermosuccinogenes

Class: Carbohydrate biosynthesis. Proteins placed by automatic annotation (unreviewed entries).

Member: phosphoenolpyruvate carboxykinase (GTP) (EC 4.1.1.32). Genes: pckG (CDQ84_02225, A0A2K2F0V8)
  oxaloacetate + GTP = phosphoenolpyruvate + GDP + CO2 [RHEA:10388]
Member: glucose-6-phosphate isomerase (EC 5.3.1.9). Genes: pgi (CDQ84_15330, A0A2K2F970)
  alpha-D-glucose 6-phosphate = beta-D-fructose 6-phosphate [RHEA:11816]
Member: triose-phosphate isomerase (EC 5.3.1.1). Genes: tpiA (CDQ84_08780, A0A2K2FEZ9)
  D-glyceraldehyde 3-phosphate = dihydroxyacetone phosphate [RHEA:18585]
Member: L-serine ammonia-lyase (EC 4.3.1.17). Genes: sdaAB (CDQ84_00510, A0A2K2FRW1)
  L-serine = pyruvate + NH4(+) [RHEA:19169]
